# Carbohydrate metabolism > starch metabolism > biosynthesis > starch synthase activities > starch synthase (SSI)

Organism: Carpinus fangiana
Source: MapMan bin assignment (PLAZA 5.0)

Genes assigned to this bin (1):
- Cfa016235

Identifier: 3.2.2.4.1
Parent bin: Carbohydrate metabolism > starch metabolism > biosynthesis > starch synthase activities
